Cell wall organisation > cellulose > cellulose modification > class-C endo-1,4-beta-glucanase
Glycine max, MapMan bin assignment (MapMan store resource 533)

Identifier: 21.1.3.2
Parent bin: Cell wall organisation > cellulose > cellulose modification

Genes assigned to this bin (4):
LOC100812170 CEL8 LOC732598 LOC100802420
